Organism: Chondrus crispus
Source: MapMan bin assignment (Mercator4 X4, Ensembl Plants 39)

H2A-type histone (4):
- CHC_T00006330001 (hypothetical protein)
- CHC_T00008687001 (Histone H2A)
- CHC_T00008850001 (histone H2A.Z )
- CHC_T00009247001 (Histone H2A)

H2B-type histone (2):
CHC_T00008338001 CHC_T00009535001

H3-type histone (3):
CHC_T00008319001, CHC_T00008476001, CHC_T00008783001

H4-type histone (3):
CHC_T00009168001 CHC_T00009200001 CHC_T00008336001

MapMan bin: Chromatin organisation > histones
Identifier: 12.1
Parent bin: Chromatin organisation
Child terms with annotated genes: Chromatin organisation > histones > H2A-type histone (4); Chromatin organisation > histones > H2B-type histone (2); Chromatin organisation > histones > H3-type histone (3); Chromatin organisation > histones > H4-type histone (3)
